Disease: Radioulnar Synostosis with Amegakaryocytic Thrombocytopenia
Species: Mus musculus
Database: Rat Genome Database disease ontology annotations
Identifier: DOID:9002496
Synonyms: congenital thrombocytopenia with radioulnar synostosis; CTRUS; RUSAT
Parent terms: is a thrombocytopenia; is a radioulnar synostosis
Child terms with annotated genes: Radioulnar Synostosis with Amegakaryocytic Thrombocytopenia 1 (2); Radioulnar Synostosis with Amegakaryocytic Thrombocytopenia 2 (2)
Evidence codes: ISO sequence orthology

Genes annotated directly (1):
- Hoxa11 (homeobox A11): ISO from ClinVar; ISO from CTD PMID:24239177

Further genes annotated to more specific terms (2):
Cav1, Mecom
